1,6-anhydro-N-acetylmuramate degradation in Geopseudomonas sagittaria

Class: Amino-sugar metabolism. Proteins placed by automatic annotation (unreviewed entries).

Member: anhydro-N-acetylmuramic acid kinase (EC 2.7.1.170). Genes: anmK (SAMN05216229_1083, A0A1I5UAP6)
  1,6-anhydro-N-acetyl-beta-muramate + ATP + H2O = N-acetyl-D-muramate 6-phosphate + ADP + H(+) [RHEA:24952]
